Glycogen biosynthesis in Neotabrizicola shimadae

Class: Glycan biosynthesis. Proteins placed by automatic annotation (unreviewed entries).

Member: glucose-1-phosphate adenylyltransferase (EC 2.7.7.27). Genes: glgC (JO391_06630, A0A8G0ZTL9)
  alpha-D-glucose 1-phosphate + ATP + H(+) = ADP-alpha-D-glucose + diphosphate [RHEA:12120]
Member: starch synthase (EC 2.4.1.21). Genes: glgA (JO391_06635, A0A8G0ZW13)
  [(1->4)-alpha-D-glucosyl](n) + ADP-alpha-D-glucose = [(1->4)-alpha-D-glucosyl](n+1) + ADP + H(+) [RHEA:18189]
Other members. Genes: glgB (JO391_06625, A0A8G0ZYF8)
